One subsystem of Path2Models BMID000000141470, a genome-scale metabolic model of Gibberella zeae (strain PH-1 / ATCC MYA-4620 / FGSC 9075 / NRRL 31084): 8 reactions and 4 genes.
The model assigns no subsystems; reactions are grouped by the KEGG pathway of their KEGG reaction, so a group may be only a fragment of its pathway. Arrows are two-way because the pipeline did not curate directions.

reaction | equation | compartment | EC | gene rule | PMID
ATP:thiamine-diphosphate phosphotransferase | Thiamin triphosphate + ADP <-> ATP + Thiamine diphosphate | intracellular | 2.7.4.15, 2.7.6.2 | FG02454_1 | -
ATP:thiamine diphosphotransferase | H(+) + AMP + Thiamine diphosphate <-> ATP + Thiamine | intracellular | 2.7.6.2 | FG02454_1 | -
Thiamin-triphosphate phosphohydrolase | Thiamin triphosphate + H2O <-> H(+) + Thiamine diphosphate + phosphate | intracellular | 3.6.1.28 | FG02454_1 | -
L-cysteine:[ThiI] sulfurtransferase | L-cysteine zwitterion + [Enzyme]-cysteine <-> L-alanine zwitterion + [Enzyme]-S-sulfanylcysteine | intracellular | 2.8.1.7 | FG10049_1 | -
ATP:4-methyl-5-(2-hydroxyethyl)-thiazole 2-phosphotransferase | H(+) + ADP + 4-methyl-5-(2-phosphonatooxyethyl)thiazole(2-) <-> ATP + 5-(2-hydroxyethyl)-4-methylthiazole | intracellular | 2.7.1.50 | FG07264_1 | -
ATP:4-amino-2-methyl-5-phosphomethylpyrimidine phosphotransferase | 2-Methyl-4-amino-5-hydroxymethylpyrimidine diphosphate + ADP <-> ATP + 4-amino-2-methyl-5-phosphonatomethylpyrimidine(2-) | intracellular | 2.7.4.7 | FG04128_1 | -
ATP:4-amino-5-hydroxymethyl-2-methylpyrimidine 5-phosphotransferase | H(+) + ADP + 4-amino-2-methyl-5-phosphonatomethylpyrimidine(2-) <-> ATP + 4-amino-5-hydroxymethyl-2-methylpyrimidine | intracellular | 2.7.1.49 | FG04128_1 | -
2-methyl-4-amino-5-hydroxymethylpyrimidine-diphosphate:4-methyl-5-(2-phosphoethyl)-thiazole 2-methyl-4-aminopyridine-5-methenyltransferase | H(+) + 2-Methyl-4-amino-5-hydroxymethylpyrimidine diphosphate + 4-methyl-5-(2-phosphonatooxyethyl)thiazole(2-) <-> diphosphate(3-) + thiamine(1+) monophosphate(2-) | intracellular | 2.5.1.3 | FG07264_1 | -

Genes: FG02454_1, FG10049_1, FG07264_1, FG04128_1

Subsystem: Thiamine metabolism